Organism: Flavobacterium cellulosilyticum. Proteins placed by automatic annotation (unreviewed entries).

Sub-pathway: CTP from cytidine
Step 1 of 3: uridine/cytidine kinase (EC 2.7.1.48). Genes: E0F76_04625 (A0A4R5CHB0)
  uridine + ATP = UMP + ADP + H(+) [RHEA:16825]
  cytidine + ATP = CMP + ADP + H(+) [RHEA:24674]

Pathway: CTP biosynthesis via salvage pathway (pyrimidine metabolism) in Flavobacterium cellulosilyticum.
